# Protein modification > phosphorylation > TKL protein kinase superfamily > protein kinase (DUF26)

Organism: Vaccinium macrocarpon
Source: MapMan bin assignment (PLAZA 5.0)

Genes assigned to this bin (16):
vmacro01147, vmacro03719, vmacro03721, vmacro03724, vmacro03725, vmacro03727, vmacro03728, vmacro03733, vmacro03734, vmacro05851, vmacro15835, vmacro15836, vmacro16214, vmacro16215, vmacro16216, vmacro19405

Identifier: 18.4.1.17
Parent bin: Protein modification > phosphorylation > TKL protein kinase superfamily
